# Valine, leucine and isoleucine degradation - Polaromonas sp. JS666
KEGG pathway pol00280
Organism: Polaromonas sp. JS666 (Prokaryotes > Bacteria > Betaproteobacteria > Polaromonas)
Genes are placed on KEGG's reference pathway by orthology. The organism may not use every step.
Class: Metabolism > Amino acid metabolism

[Leucine degradation, leucine => acetoacetate + acetyl-CoA (module M00036, complete in this genome)]
(1) L-Leucine <=> 4-Methyl-2-oxopentanoate. L-Leucine + 2-Oxoglutarate <=> 4-Methyl-2-oxopentanoate + L-Glutamate (R01090, EC 2.6.1.42). Catalysed by branched-chain amino acid aminotransferase: Bpro_0203.
(2) 4-Methyl-2-oxopentanoate + Enzyme N6-(lipoyl)lysine => [Dihydrolipoyllysine-residue (2-methylpropanoyl)transferase] S-(3-methylbutanoyl)dihydrolipoyllysine. 4-Methyl-2-oxopentanoate + Thiamin diphosphate <=> 3-Methyl-1-hydroxybutyl-ThPP + CO2 (R07601, EC 1.2.4.4). Catalysed by 2-oxoisovalerate dehydrogenase E1 component subunit alpha: Bpro_0273; 2-oxoisovalerate dehydrogenase E1 component subunit beta: Bpro_0274. Then: 3-Methyl-1-hydroxybutyl-ThPP + Enzyme N6-(lipoyl)lysine <=> [Dihydrolipoyllysine-residue (2-methylpropanoyl)transferase] S-(3-methylbutanoyl)dihydrolipoyllysine + Thiamin diphosphate (R07602, EC 1.2.4.4). Catalysed by 2-oxoisovalerate dehydrogenase E1 component subunit alpha: Bpro_0273; 2-oxoisovalerate dehydrogenase E1 component subunit beta: Bpro_0274.
(3) [Dihydrolipoyllysine-residue (2-methylpropanoyl)transferase] S-(3-methylbutanoyl)dihydrolipoyllysine => 3-Methylbutanoyl-CoA + Enzyme N6-(dihydrolipoyl)lysine. 3-Methylbutanoyl-CoA + Enzyme N6-(dihydrolipoyl)lysine <=> CoA + [Dihydrolipoyllysine-residue (2-methylpropanoyl)transferase] S-(3-methylbutanoyl)dihydrolipoyllysine (R04097, EC 2.3.1.168). Catalysed by 2-oxoisovalerate dehydrogenase E2 component (dihydrolipoyl transacylase): Bpro_0275.
(4) Enzyme N6-(dihydrolipoyl)lysine => Enzyme N6-(lipoyl)lysine. Enzyme N6-(dihydrolipoyl)lysine + NAD+ <=> Enzyme N6-(lipoyl)lysine + NADH + H+ (R07618, EC 1.8.1.4). Catalysed by dihydrolipoyl dehydrogenase: Bpro_2622, Bpro_2669.
(5) From the product of step 3: 3-Methylbutanoyl-CoA => 3-Methylcrotonyl-CoA. 3-Methylbutanoyl-CoA + FAD <=> 3-Methylcrotonyl-CoA + FADH2 (R04095, EC 1.3.8.4, 1.3.8.7). Catalysed by acyl-CoA dehydrogenase: Bpro_2961, Bpro_5265, Bpro_5275, Bpro_5284, Bpro_0583, Bpro_0590; isovaleryl-CoA dehydrogenase: Bpro_4190.
(6) 3-Methylcrotonyl-CoA => 3-Methylglutaconyl-CoA. ATP + 3-Methylcrotonyl-CoA + HCO3- <=> ADP + Orthophosphate + 3-Methylglutaconyl-CoA (R04138, EC 6.4.1.4). Catalysed by 3-methylcrotonyl-CoA carboxylase alpha subunit: Bpro_4157, Bpro_5266, Bpro_5270; 3-methylcrotonyl-CoA carboxylase beta subunit: Bpro_4160, Bpro_5271, Bpro_5268.
(7) 3-Methylglutaconyl-CoA <=> (S)-3-Hydroxy-3-methylglutaryl-CoA. (S)-3-Hydroxy-3-methylglutaryl-CoA <=> 3-Methylglutaconyl-CoA + H2O (R02085, EC 4.2.1.18). Catalysed by methylglutaconyl-CoA hydratase: Bpro_4159, Bpro_5267.
(8) (S)-3-Hydroxy-3-methylglutaryl-CoA => Acetoacetate. (S)-3-Hydroxy-3-methylglutaryl-CoA <=> Acetyl-CoA + Acetoacetate (R01360, EC 4.1.3.4). Catalysed by hydroxymethylglutaryl-CoA lyase: Bpro_4155, Bpro_2353, Bpro_4037, Bpro_5269.

[Propanoyl-CoA metabolism, propanoyl-CoA => succinyl-CoA (module M00741, partly present)]
(1) Propanoyl-CoA => (S)-Methylmalonyl-CoA. ATP + Propanoyl-CoA + HCO3- <=> ADP + Orthophosphate + (S)-Methylmalonyl-CoA (R01859, EC 6.4.1.3). Catalysed by propionyl-CoA carboxylase alpha subunit: Bpro_2167; propionyl-CoA carboxylase beta subunit: Bpro_2164.
(2) (S)-Methylmalonyl-CoA <=> (R)-Methylmalonyl-CoA. Reaction R02765. No gene is listed for this step.
(3) (R)-Methylmalonyl-CoA <=> Succinyl-CoA (R00833, EC 5.4.99.2). Catalysed by methylmalonyl-CoA mutase: Bpro_2161.

[Further reactions]
- 3-Methyl-2-oxobutanoic acid + Thiamin diphosphate => 2-Methyl-1-hydroxypropyl-ThPP. 3-Methyl-2-oxobutanoic acid + Thiamin diphosphate <=> 2-Methyl-1-hydroxypropyl-ThPP + CO2 (R07599, EC 1.2.4.4). Catalysed by 2-oxoisovalerate dehydrogenase E1 component subunit alpha: Bpro_0273; 2-oxoisovalerate dehydrogenase E1 component subunit beta: Bpro_0274.
- 2-Methyl-1-hydroxypropyl-ThPP + Enzyme N6-(lipoyl)lysine <=> [Dihydrolipoyllysine-residue (2-methylpropanoyl)transferase] S-(2-methylpropanoyl)dihydrolipoyllysine + Thiamin diphosphate (R07600, EC 1.2.4.4). Catalysed by 2-oxoisovalerate dehydrogenase E1 component subunit alpha: Bpro_0273; 2-oxoisovalerate dehydrogenase E1 component subunit beta: Bpro_0274.
- (S)-3-Methyl-2-oxopentanoic acid + Thiamin diphosphate => 2-Methyl-1-hydroxybutyl-ThPP. (S)-3-Methyl-2-oxopentanoic acid + Thiamin diphosphate <=> 2-Methyl-1-hydroxybutyl-ThPP + CO2 (R07603, EC 1.2.4.4). Catalysed by 2-oxoisovalerate dehydrogenase E1 component subunit alpha: Bpro_0273; 2-oxoisovalerate dehydrogenase E1 component subunit beta: Bpro_0274.
- Enzyme N6-(lipoyl)lysine + 2-Methyl-1-hydroxybutyl-ThPP => [Dihydrolipoyllysine-residue (2-methylpropanoyl)transferase] S-(2-methylbutanoyl)dihydrolipoyllysine + Thiamin diphosphate. 2-Methyl-1-hydroxybutyl-ThPP + Enzyme N6-(lipoyl)lysine <=> [Dihydrolipoyllysine-residue (2-methylpropanoyl)transferase] S-(2-methylbutanoyl)dihydrolipoyllysine + Thiamin diphosphate (R07604, EC 1.2.4.4). Catalysed by 2-oxoisovalerate dehydrogenase E1 component subunit alpha: Bpro_0273; 2-oxoisovalerate dehydrogenase E1 component subunit beta: Bpro_0274.
- [Dihydrolipoyllysine-residue (2-methylpropanoyl)transferase] S-(2-methylbutanoyl)dihydrolipoyllysine => (S)-2-Methylbutanoyl-CoA + Enzyme N6-(dihydrolipoyl)lysine. (S)-2-Methylbutanoyl-CoA + Enzyme N6-(dihydrolipoyl)lysine <=> CoA + [Dihydrolipoyllysine-residue (2-methylpropanoyl)transferase] S-(2-methylbutanoyl)dihydrolipoyllysine (R03174, EC 2.3.1.168). Catalysed by 2-oxoisovalerate dehydrogenase E2 component (dihydrolipoyl transacylase): Bpro_0275.
- (S)-2-Methylbutanoyl-CoA => 2-Methylbut-2-enoyl-CoA. (S)-2-Methylbutanoyl-CoA + Acceptor <=> 2-Methylbut-2-enoyl-CoA + Reduced acceptor (R03172, EC 1.3.8.1, 1.3.8.7). Catalysed by butyryl-CoA dehydrogenase: Bpro_4185; acyl-CoA dehydrogenase: Bpro_2961, Bpro_5265, Bpro_5275, Bpro_5284, Bpro_0583, Bpro_0590.
- 2-Methylbut-2-enoyl-CoA => (2S,3S)-3-Hydroxy-2-methylbutanoyl-CoA. (2S,3S)-3-Hydroxy-2-methylbutanoyl-CoA <=> 2-Methylbut-2-enoyl-CoA + H2O (R04204, EC 4.2.1.17). Catalysed by enoyl-CoA hydratase: Bpro_1122; 3-hydroxyacyl-CoA dehydrogenase / enoyl-CoA hydratase / 3-hydroxybutyryl-CoA epimerase: Bpro_3016.
- (2S,3S)-3-Hydroxy-2-methylbutanoyl-CoA <=> 2-Methylacetoacetyl-CoA. (2S,3S)-3-Hydroxy-2-methylbutanoyl-CoA + NAD+ <=> 2-Methylacetoacetyl-CoA + NADH + H+ (R04203, EC 1.1.1.35). Catalysed by 3-hydroxyacyl-CoA dehydrogenase / enoyl-CoA hydratase / 3-hydroxybutyryl-CoA epimerase: Bpro_3016.
- 2-Methylacetoacetyl-CoA => Propanoyl-CoA + Acetyl-CoA. Propanoyl-CoA + Acetyl-CoA <=> CoA + 2-Methylacetoacetyl-CoA (R00927, EC 2.3.1.16). Catalysed by acetyl-CoA acyltransferase: Bpro_3953, Bpro_2572.
- Acetyl-CoA <=> Acetoacetyl-CoA. 2 Acetyl-CoA <=> CoA + Acetoacetyl-CoA (R00238, EC 2.3.1.16, 2.3.1.9). Catalysed by acetyl-CoA C-acetyltransferase: Bpro_3113, Bpro_2140, Bpro_3015, Bpro_4187, Bpro_2572, Bpro_1577; acetyl-CoA acyltransferase: Bpro_3953, Bpro_2572.
- [Dihydrolipoyllysine-residue (2-methylpropanoyl)transferase] S-(2-methylpropanoyl)dihydrolipoyllysine => 2-Methylpropanoyl-CoA + Enzyme N6-(dihydrolipoyl)lysine. 2-Methylpropanoyl-CoA + Enzyme N6-(dihydrolipoyl)lysine <=> CoA + [Dihydrolipoyllysine-residue (2-methylpropanoyl)transferase] S-(2-methylpropanoyl)dihydrolipoyllysine (R02662, EC 2.3.1.168). Catalysed by 2-oxoisovalerate dehydrogenase E2 component (dihydrolipoyl transacylase): Bpro_0275.
- 2-Methylpropanoyl-CoA => 2-Methylprop-2-enoyl-CoA. 2-Methylpropanoyl-CoA + Acceptor <=> 2-Methylprop-2-enoyl-CoA + Reduced acceptor (R02661, EC 1.3.8.1, 1.3.8.7). Catalysed by butyryl-CoA dehydrogenase: Bpro_4185; acyl-CoA dehydrogenase: Bpro_2961, Bpro_5265, Bpro_5275, Bpro_5284, Bpro_0583, Bpro_0590.
- 2-Methylprop-2-enoyl-CoA => (S)-3-Hydroxyisobutyryl-CoA. 2-Methylprop-2-enoyl-CoA + H2O <=> (S)-3-Hydroxyisobutyryl-CoA (R04224, EC 4.2.1.17). Catalysed by enoyl-CoA hydratase: Bpro_1122; 3-hydroxyacyl-CoA dehydrogenase / enoyl-CoA hydratase / 3-hydroxybutyryl-CoA epimerase: Bpro_3016.
- (S)-3-Hydroxyisobutyrate <=> (S)-Methylmalonate semialdehyde. (S)-3-Hydroxyisobutyrate + NAD+ <=> (S)-Methylmalonate semialdehyde + NADH + H+ (R05066, EC 1.1.1.31). Catalysed by 3-hydroxyisobutyrate dehydrogenase: Bpro_2471, Bpro_0394.
- (S)-Methylmalonate semialdehyde => Methylmalonate. (S)-Methylmalonate semialdehyde + NAD+ + H2O <=> Methylmalonate + NADH + H+ (R03869, EC 1.2.1.3). Catalysed by aldehyde dehydrogenase (NAD+): Bpro_5303, Bpro_2290, Bpro_0091, Bpro_0055, Bpro_2450.
- Methylmalonate => (R)-Methylmalonyl-CoA. Methylmalonate + CoA + ATP <=> (R)-Methylmalonyl-CoA + AMP + Diphosphate (R03383, EC 6.2.1.-). Catalysed by malonyl-CoA/methylmalonyl-CoA synthetase: Bpro_2094.
- 3-Methylcrotonyl-CoA <=> 3-Hydroxyisovaleryl-CoA. 3-Hydroxyisovaleryl-CoA <=> 3-Methylcrotonyl-CoA + H2O (R04137, EC 4.2.1.17). Catalysed by enoyl-CoA hydratase: Bpro_1122; 3-hydroxyacyl-CoA dehydrogenase / enoyl-CoA hydratase / 3-hydroxybutyryl-CoA epimerase: Bpro_3016.
- Acetoacetate <=> Acetoacetyl-CoA. Succinyl-CoA + Acetoacetate <=> Succinate + Acetoacetyl-CoA (R00410, EC 2.8.3.5). Catalysed by 3-oxoacid CoA-transferase subunit A: Bpro_1905; 3-oxoacid CoA-transferase subunit B: Bpro_1906.
- Acetoacetate => Acetoacetyl-CoA. ATP + Acetoacetate + CoA <=> AMP + Diphosphate + Acetoacetyl-CoA (R01357, EC 6.2.1.16). Catalysed by acetoacetyl-CoA synthetase: Bpro_0120.
- L-Valine <=> 3-Methyl-2-oxobutanoic acid. L-Valine + 2-Oxoglutarate <=> 3-Methyl-2-oxobutanoic acid + L-Glutamate (R01214, EC 2.6.1.42). Catalysed by branched-chain amino acid aminotransferase: Bpro_0203.
- 2-Methyl-3-oxopropanoate => Propanoyl-CoA. 2-Methyl-3-oxopropanoate + CoA + NAD+ <=> Propanoyl-CoA + CO2 + NADH + H+ (R00922, EC 1.2.1.27). Catalysed by malonate-semialdehyde dehydrogenase (acetylating) / methylmalonate-semialdehyde dehydrogenase: Bpro_4547.
- L-Isoleucine <=> (S)-3-Methyl-2-oxopentanoic acid. L-Isoleucine + 2-Oxoglutarate <=> (S)-3-Methyl-2-oxopentanoic acid + L-Glutamate (R02199, EC 2.6.1.42). Catalysed by branched-chain amino acid aminotransferase: Bpro_0203.
- L-3-Aminoisobutanoate <=> (S)-Methylmalonate semialdehyde. L-Alanine + (S)-Methylmalonate semialdehyde <=> Pyruvate + L-3-Aminoisobutanoate (R04187, EC 2.6.1.18). Catalysed by beta-alanine--pyruvate transaminase: Bpro_4286.
- L-3-Aminoisobutanoate <=> (S)-Methylmalonate semialdehyde. L-3-Aminoisobutanoate + 2-Oxoglutarate <=> (S)-Methylmalonate semialdehyde + L-Glutamate (R04188, EC 2.6.1.22). Catalysed by 4-aminobutyrate aminotransferase / (S)-3-amino-2-methylpropionate transaminase / 5-aminovalerate transaminase: Bpro_2912.

[Modules complete in this genome]
- Leucine degradation, leucine => acetoacetate + acetyl-CoA (M00036)
